Organism: Oharaeibacter diazotrophicus. Proteins placed by automatic annotation (unreviewed entries).

Sub-pathway: L-valine from pyruvate
Step 1 of 4: acetolactate synthase (EC 2.2.1.6). Genes: EDD54_2468 (A0A4R6RGW5), EDD54_2467 (A0A4R6RH27)
  2 pyruvate + H(+) = (2S)-2-acetolactate + CO2 [RHEA:25249]
Step 2 of 4: ketol-acid reductoisomerase (NADP(+)) (EC 1.1.1.86); ketol-acid reductoisomerase [NAD(P)(+)] (EC 1.1.1.383). Genes: ilvC (EDD54_2474, A0A4R6RGT9)
  (2R)-2,3-dihydroxy-3-methylbutanoate + NADP(+) = (2S)-2-acetolactate + NADPH + H(+) [RHEA:22068]
  (2R,3R)-2,3-dihydroxy-3-methylpentanoate + NADP(+) = (S)-2-ethyl-2-hydroxy-3-oxobutanoate + NADPH + H(+) [RHEA:13493]
Step 3 of 4: dihydroxy-acid dehydratase (EC 4.2.1.9). Genes: ilvD (EDD54_2009, A0A4R6RFJ2)
  (2R,3R)-2,3-dihydroxy-3-methylpentanoate = (S)-3-methyl-2-oxopentanoate + H2O [RHEA:27694]
  (2R)-2,3-dihydroxy-3-methylbutanoate = 3-methyl-2-oxobutanoate + H2O [RHEA:24809]
Step 4 of 4: branched-chain-amino-acid transaminase (EC 2.6.1.42). Genes: ilvE (EDD54_3901, A0A4R6R9I5)
  L-valine + 2-oxoglutarate = 3-methyl-2-oxobutanoate + L-glutamate [RHEA:24813]
  L-leucine + 2-oxoglutarate = 4-methyl-2-oxopentanoate + L-glutamate [RHEA:18321]
  L-isoleucine + 2-oxoglutarate = (S)-3-methyl-2-oxopentanoate + L-glutamate [RHEA:24801]

Pathway: L-valine biosynthesis (amino-acid biosynthesis) in Oharaeibacter diazotrophicus.
